(R)-mevalonate biosynthesis in Exophiala aquamarina CBS 119918

Class: Metabolic intermediate biosynthesis. Proteins placed by automatic annotation (unreviewed entries).

Sub-pathway: (R)-mevalonate from acetyl-CoA
Step 3 of 3: hydroxymethylglutaryl-CoA reductase (NADPH) (EC 1.1.1.34). Genes: A1O9_07347 (A0A072PBL8)
  (R)-mevalonate + 2 NADP(+) + CoA = (3S)-3-hydroxy-3-methylglutaryl-CoA + 2 NADPH + 2 H(+) [RHEA:15989]
